Organism: Bos taurus
EC: 2.7.7.13

## Function
Catalyzes the formation of GDP-mannose, an essential precursor of glycan moieties of glycoproteins and glycolipids.

## Reactions catalysed
Guanosine triphosphate + D-Mannose 1-phosphate => Guanosine diphosphate mannose + Pyrophosphate

Enzyme or complex: Mannose-1-phosphate guanyltransferase beta (GMPPB, UniProt Q2YDJ9)